Acetyl-CoA biosynthesis in Neisseria lactamica

Class: Metabolic intermediate biosynthesis. Proteins placed by automatic annotation (unreviewed entries).

Sub-pathway: acetyl-CoA from acetate
Step 1 of 2: acetate kinase (EC 2.7.2.1). Genes: ackA (NCTC10616_01073, A0A1V0DVR6)
  acetate + ATP = acetyl phosphate + ADP [RHEA:11352]
